One subsystem of Gut microbiome atlas model msp_1143, a genome-scale metabolic model of unclassified Oscillibacter (metagenomic species pangenome msp_1143): 7 reactions.
The model file names no subsystems; reactions are grouped by the subsystem or pathway that their identifiers have in BiGG, VMH, KEGG or MetaCyc, so a group may be only a fragment of its pathway.

- L-Asparagine → H2O + L-3-Cyanoalanine in the cytosol. L-Asparagine hydro-lyase (EC 4.2.1.65), no gene assigned.
- 2 H2O + L-3-Cyanoalanine ⇌ NH3 + L-Aspartate in the cytosol. 3-Cyano-L-alanine aminohydrolase (EC 3.5.5.4), no gene assigned.
- NH3 + L-Glutamate → 2 H2O + H+ + 4-Amino-4-cyanobutanoic acid in the cytosol. gamma-Amino-gamma-cyanobutanoate aminohydrolase (EC 3.5.5.1), no gene assigned.
- H2O + (R)-Amygdalin → D-Glucose + (R)-Prunasin in the cytosol. amygdalin beta-glucosidase (EC 3.2.1.117), no gene assigned.
- H2O + (R)-Prunasin → D-Glucose + Mandelonitrile in the cytosol. (R)-Prunasin beta-D-glucohydrolase (EC 3.2.1.118), no gene assigned.
- NH3 + Alanine → 2 H2O + H+ + alpha-Aminopropiononitrile in the cytosol. alpha-Aminopropiononitrile aminohydrolase (EC 3.5.5.1), no gene assigned.
- NH3 + L-Alanine → 2 H2O + H+ + alpha-Aminopropiononitrile in the cytosol. nitrilase (EC 3.5.5.1), no gene assigned.

Subsystem: Cyanoamino acid metabolism